EMBL GEMs bacterium JKG1: Tyrosine metabolism
Organism: bacterium JKG1
5 reactions and 4 genes.
The model file names no subsystems; reactions are grouped by the subsystem or pathway that their identifiers have in BiGG, VMH, KEGG or MetaCyc, so a group may be only a fragment of its pathway.

1. 4 Hydroxyphenylpyruvateoxygen oxidoreductase (34HPPOR), EC 1.13.11.27
   3-(4-Hydroxyphenyl)pyruvate + O2 => CO2 + Homogentisate  (cytosol)
   Genes: WP_052343962.1

2. Homogentisateoxygen 1 2 oxidoreductase  decyclizing (HGNTOR), EC 1.13.11.5
   O2 + Homogentisate => H+ + 4 Maleylacetoacetate  (cytosol)

3. Maleylacetoacetate isomerase (MACACI), EC 5.2.1.2
   4 Maleylacetoacetate => 4 Fumarylacetoacetate  (cytosol)

4. Fumarylacetoacetase (FUMAC), EC 3.7.1.2
   H2O + 4 Fumarylacetoacetate => Acetoacetate + Fumarate + H+  (cytosol)
   Genes: WP_025746012.1 or WP_026369742.1

5. 2-hydroxyhepta-2,4-diene-1,7-dioate isomerase (HHDDI)
   2-Hydroxyhepta-2-4-dienedioate <=> 2-Oxohept-3-ene-1,7-dioate  (cytosol)
   Genes: WP_029215077.1

Genes: WP_052343962.1, WP_025746012.1, WP_026369742.1, WP_029215077.1